Organism: Neurospora tetrasperma FGSC 2508. Proteins placed by automatic annotation (unreviewed entries).

Member: ribonucleoside-diphosphate reductase (EC 1.17.4.1). Genes: NEUTE1DRAFT_123455 (F8MP94)
  a 2'-deoxyribonucleoside 5'-diphosphate + [thioredoxin]-disulfide + H2O = a ribonucleoside 5'-diphosphate + [thioredoxin]-dithiol [RHEA:23252]

Pathway: DNA replication (genetic information processing) in Neurospora tetrasperma FGSC 2508.
